EMBL GEMs Roseisalinus antarcticus CECT 7023: Galactose metabolism
Organism: Roseisalinus antarcticus CECT 7023
4 reactions and 1 gene.
The model file names no subsystems; reactions are grouped by the subsystem or pathway that their identifiers have in BiGG, VMH, KEGG or MetaCyc, so a group may be only a fragment of its pathway.

1. Galactose 1 phosphate uridylyltransferase (GALT), EC 2.7.7.64
   Alpha-D-Galactose 1-phosphate + H+ + UTP <=> Diphosphate + UDPgalactose  (cytosol)

2. Raffinose galactohydrolase (RAFGH), EC 3.2.1.22
   H2O + Raffinose => D-Galactose + Sucrose  (cytosol)
   Genes: WP_085877665.1

3. Beta-glucuronidase (tryptophanyl) (GLCAASE3)
   H2O + Tryptophanyl-beta-D-glucuronide => D-Glucuronate + H+ + L-Tryptophan  (cytosol)

4. Glucuronosyltransferase (tryptophanyl) (GLCURT)
   L-Tryptophan + UDP-D-glucuronate <=> UDP + Tryptophanyl-beta-D-glucuronide  (cytosol)